Pathway: DNA replication - Puccinia graminis
KEGG pathway pgr03030
Organism: Puccinia graminis (Eukaryotes > Fungi > Basidiomycetes > Pucciniomycetes)
Derived from the reference map by orthology, which does not show that the pathway is active here.
Class: Genetic Information Processing > Replication and repair

Genes:
  PGTG_08418: hypothetical protein [K07466]
  PGTG_16695: hypothetical protein [K04802]
  PGTG_09547: hypothetical protein [K10742; EC 5.6.2.3, 3.1.-.-]
  PGTG_04137: flap endonuclease 1-A [K04799; EC 3.1.-.-]
  PGTG_12168: DNA ligase 1 [K10747; EC 6.5.1.1, 6.5.1.6, 6.5.1.7]
  PGTG_08316: DNA polymerase alpha subunit A [K02320; EC 2.7.7.7]
  PGTG_12763: hypothetical protein [K02321]
  PGTG_20567: hypothetical protein [K02684; EC 2.7.7.102]
  PGTG_14030: hypothetical protein [K02685]
  PGTG_11678: DNA polymerase delta subunit 1 [K02327; EC 2.7.7.7]
  PGTG_20248: DNA polymerase delta subunit 1 [K02327; EC 2.7.7.7]
  PGTG_08327: hypothetical protein [K02328]
  PGTG_22205: hypothetical protein [K03504]
  PGTG_17326: DNA polymerase epsilon subunit 1 [K02324; EC 2.7.7.7]
  PGTG_09771: hypothetical protein [K02325; EC 2.7.7.7]
  PGTG_20380: hypothetical protein [K02325; EC 2.7.7.7]
  PGTG_11173: hypothetical protein [K02326; EC 2.7.7.7]
  PGTG_09116: hypothetical protein [K03506; EC 2.7.7.7]
  PGTG_15535: minichromosome maintenance protein 2 [K02540; EC 5.6.2.3]
  PGTG_00361: minichromosome maintenance protein 3 [K02541; EC 5.6.2.3]
  PGTG_11989: minichromosome maintenance protein 4 (cell division control protein 54) [K02212; EC 5.6.2.3]
  PGTG_07804: minichromosome maintenance protein 5 (cell division control protein 46) [K02209; EC 5.6.2.3]
  PGTG_04267: minichromosome maintenance protein 6 [K02542; EC 5.6.2.3]
  PGTG_08637: minichromosome maintenance protein 7 (cell division control protein 47) [K02210; EC 5.6.2.3]
  PGTG_01993: hypothetical protein [K10739]
  PGTG_22244: hypothetical protein [K10739]
  PGTG_17672: hypothetical protein [K10740]
  PGTG_22494: replication factor C subunit 1 [K10754]
  PGTG_01318: replication factor C subunit 2/4 [K10755]
  PGTG_05828: replication factor C subunit 4 [K10755]
  PGTG_02873: replication factor C subunit 3/5 [K10756]
  PGTG_12247: replication factor C subunit 3/5 [K10756]
  PGTG_10935: hypothetical protein [K10743; EC 3.1.26.4]
  PGTG_16050: hypothetical protein [K10743; EC 3.1.26.4]
